Pathway: Two-component system - Chloroherpeton thalassium
KEGG pathway cts02020
Organism: Chloroherpeton thalassium (Prokaryotes > Bacteria > Chlorobiota > Chloroherpeton)
Projected from a reference pathway through KEGG orthologs, so not all of it need apply to this organism.
Class: Environmental Information Processing > Signal transduction

Interactions and regulation (reference wiring, genes placed by orthology)
* Ctha_2241 [phoB1] induces expression of Ctha_1961 [ALP]/Ctha_0687 [ALP] and Ctha_2249 [phoD].
* The complex of Ctha_2353 [pilJ] + Ctha_2355 [chpA] activates Ctha_2458 [pilG] and Ctha_2457 [pilH] by phosphorylation.
* The complex of Ctha_2454 [mcp] + Ctha_2456 [cheW] activates Ctha_1633 [cheY] and Ctha_1653 [cheBR] by phosphorylation.
* Ctha_1653 [cheBR] inhibits Ctha_2454 [mcp] by demethylation.
* Ctha_1653 [cheBR] activates Ctha_2454 [mcp] by methylation.

Genes
* Ctha_2241: two component transcriptional regulator, winged helix family [K07658]
* Ctha_1961: Alkaline phosphatase [K01077; EC 3.1.3.1]
* Ctha_0687: Alkaline phosphatase [K01077; EC 3.1.3.1]
* Ctha_2249: phosphodiesterase I [K01113; EC 3.1.3.1]
* Ctha_0917: phosphate binding protein [K02040]
* Ctha_2162: phosphate binding protein [K02040]
* Ctha_2056: protease Do [K04771; EC 3.4.21.107]
* Ctha_0348: protease Do [K04771; EC 3.4.21.107]
* Ctha_2430: 2-alkenal reductase [K04771; EC 3.4.21.107]
* Ctha_2324: cytochrome oxidase assembly [K02259; EC 1.17.99.9]
* Ctha_0001: chromosomal replication initiator protein DnaA [K02313]
* Ctha_1444: peptidase M15D vanX D-ala-D-ala dipeptidase [K08641; EC 3.4.13.22]
* Ctha_1116: integral membrane sensor signal transduction histidine kinase [K13532; EC 2.7.13.3]
* Ctha_2660: Malate dehydrogenase (oxaloacetate-decarboxylating) [K00027; EC 1.1.1.38]
* Ctha_0042: glutamine synthetase catalytic region [K01915; EC 6.3.1.2]
* Ctha_1837: transcriptional regulator, NifA subfamily, Fis Family [K02584]
* Ctha_1655: transcriptional regulator, NifA, Fis Family [K02584]
* Ctha_0731: two component, sigma54 specific, transcriptional regulator, Fis family [K07714]
* Ctha_2693: response regulator receiver protein [K07714]
* Ctha_0180: RNA polymerase, sigma 54 subunit, RpoN [K03092]
* Ctha_2661: hydrogenase (NiFe) small subunit HydA [K06282; EC 1.12.99.6]
* Ctha_2662: nickel-dependent hydrogenase large subunit [K06281; EC 1.12.99.6]
* Ctha_2663: Ni/Fe-hydrogenase, b-type cytochrome subunit [K03620]
* Ctha_1653: signal transduction histidine kinase with CheB and CheR activity [K13924; EC 2.1.1.80, 3.1.1.61]
* Ctha_2454: methyl-accepting chemotaxis sensory transducer [K03406]
* Ctha_2456: CheW protein [K03408]
* Ctha_1633: response regulator receiver protein [K03413]
* Ctha_2353: methyl-accepting chemotaxis sensory transducer [K02660]
* Ctha_2355: CheA signal transduction histidine kinase [K06596]
* Ctha_2458: response regulator receiver protein [K02657]
* Ctha_2457: response regulator receiver protein [K02658]
* Ctha_0659: integral membrane sensor hybrid histidine kinase [K13587; EC 2.7.13.3]
* Ctha_2506: Hpt protein [K11232]
* Ctha_1051: transcriptional regulator, Crp/Fnr family [K10914]
* Ctha_2193: cyclic nucleotide-binding protein [K10914]
* Ctha_1300: cyclic nucleotide-binding protein [K10914]
* Ctha_0929: cytochrome bd ubiquinol oxidase subunit I [K00425; EC 7.1.1.7]
* Ctha_0930: cytochrome d ubiquinol oxidase, subunit II [K00426; EC 7.1.1.7]
* Ctha_1163: outer membrane efflux protein [K12340]
* Ctha_0641: outer membrane efflux protein [K12340]
* Ctha_2061: polysaccharide export protein [K01991]
* Ctha_2317: protein tyrosine phosphatase [K25307; EC 3.1.3.48]
* Ctha_0793: UDP-N-acetylglucosamine 2-epimerase [K01791; EC 5.1.3.14]
